Amino Acid Metabolism in Salinimicrobium catena CGMCC 1 6101
Subsystem of EMBL GEMs Salinimicrobium catena CGMCC 1 6101, a genome-scale metabolic model of Salinimicrobium catena CGMCC 1 6101. It holds 4 reactions and 3 genes.
The model file names no subsystems; reactions are grouped by the subsystem or pathway that their identifiers have in BiGG, VMH, KEGG or MetaCyc, so a group may be only a fragment of its pathway.

- L-Alanine + H2O + NAD+ → H+ + NADH + Ammonium + Pyruvate in the cytosol. L-alanine dehydrogenase (EC 1.4.1.1), encoded by WP_093112889.1.
- ATP + CoA + Indole 3 acetate → AMP + Diphosphate + S-2-(indol-3-yl)acetyl-CoA in the cytosol. Phenylacetate-CoA ligase (indoleacetate), no gene assigned.
- L-Glutamate 5-semialdehyde + H2O + NAD+ → L-Glutamate + 2 H+ + NADH in the cytosol. PUTA3 (EC 1.2.1.88), encoded by WP_093112787.1.
- N2-Acetyl-L-ornithine + L-Glutamate ⇌ N-Acetyl-L-glutamate + Ornithine in the cytosol. Ornithine transacetylase (EC 2.3.1.35), encoded by WP_093112474.1.